Streptomycin biosynthesis - Phycicoccus endophyticus
KEGG pathway pei00521
Organism: Phycicoccus endophyticus (Prokaryotes > Bacteria > Actinomycetota > Phycicoccus)
Genes are placed on KEGG's reference pathway by orthology. The organism may not use every step.
Class: Metabolism > Biosynthesis of other secondary metabolites

[dTDP-L-Rha biosynthesis, Glc-1P => dTDP-L-Rha (module M00793, partly present)]
1. D-Glucose 1-phosphate => dTDP-glucose. dTTP + D-Glucose 1-phosphate <=> Diphosphate + dTDP-glucose (R02328, EC 2.7.7.24). Catalysed by glucose-1-phosphate thymidylyltransferase: rfbA (H9L10_09015).
2. dTDP-glucose => dTDP-4-oxo-6-deoxy-D-glucose. dTDP-glucose <=> dTDP-4-oxo-6-deoxy-D-glucose + H2O (R06513, EC 4.2.1.46). Catalysed by dTDP-glucose 4,6-dehydratase: rfbB (H9L10_09010).
3. dTDP-4-oxo-6-deoxy-D-glucose => dTDP-4-dehydro-beta-L-rhamnose. Reaction R06514. No gene is listed for this step.
4. dTDP-4-dehydro-beta-L-rhamnose => dTDP-L-rhamnose. dTDP-L-rhamnose + NADP+ <=> dTDP-4-dehydro-beta-L-rhamnose + NADPH + H+ (R02777, EC 1.1.1.133). Catalysed by dTDP-4-dehydrorhamnose reductase: rfbD (H9L10_09005).

[Further reactions]
D-Glucose 1-phosphate <=> D-Glucose 6-phosphate (R08639, EC 5.4.2.2). Catalysed by phosphoglucomutase: H9L10_08570.
D-Glucose 6-phosphate <=> 1D-myo-Inositol 3-phosphate (R07324, EC 5.5.1.4). Catalysed by myo-inositol-1-phosphate synthase: H9L10_13405.
1D-myo-Inositol 3-phosphate => myo-Inositol. 1D-myo-Inositol 3-phosphate + H2O <=> myo-Inositol + Orthophosphate (R01187, EC 3.1.3.25). Catalysed by myo-inositol-1(or 4)-monophosphatase: H9L10_06685.
D-Glucose => D-Glucose 6-phosphate. ATP + D-Glucose <=> ADP + D-Glucose 6-phosphate (R00299, EC 2.7.1.2). Catalysed by glucokinase: H9L10_14035.
